MapMan bin: Carbohydrate metabolism > starch metabolism > degradation > hydrolysis and phosphorolysis > plastidial glucanotransferase (DPE1)
Species: Arabidopsis thaliana
Database: MapMan bin assignment (MapMan store resource 532)
Identifier: 3.2.3.3.3
Parent bin: Carbohydrate metabolism > starch metabolism > degradation > hydrolysis and phosphorolysis

Genes assigned to this bin (1):
- DPE1 (disproportionating enzyme)
